UDP-alpha-D-xylose biosynthesis in Astatotilapia calliptera

Class: Nucleotide-sugar biosynthesis. Proteins placed by automatic annotation (unreviewed entries).

Sub-pathway: UDP-alpha-D-xylose from UDP-alpha-D-glucuronate
Step 1 of 1: UDP-glucuronate decarboxylase (EC 4.1.1.35). Genes: UXS1 (A0A3P8NEG4)
  UDP-alpha-D-glucuronate + H(+) = UDP-alpha-D-xylose + CO2 [RHEA:23916]
